Organism: Carica papaya
Source: MapMan bin assignment (PLAZA 5.0)

Component (1):
Cpa.g.sc12.44

Component (1):
Cpa.g.sc157.48

Component (1):
Cpa.g.sc108.22

MapMan bin: DNA damage response > homologous recombination repair (HR) > DNA resection MRE11-RAD50-NBS1 (MRN) complex
Identifier: 14.3.3
Parent bin: DNA damage response > homologous recombination repair (HR)
Child terms with annotated genes: DNA damage response > homologous recombination repair (HR) > DNA resection MRE11-RAD50-NBS1 (MRN) complex > component MRE11 (1); DNA damage response > homologous recombination repair (HR) > DNA resection MRE11-RAD50-NBS1 (MRN) complex > component RAD50 (1); DNA damage response > homologous recombination repair (HR) > DNA resection MRE11-RAD50-NBS1 (MRN) complex > component NBS1 (1)
